# Alanine, aspartate and glutamate metabolism - Kineococcus sp. DHX-1
KEGG pathway kih00250
Organism: Kineococcus sp. DHX-1
Genes are placed on KEGG's reference pathway by orthology. The organism may not use every step.
Only part of this genome's gene assignments is listed here.
Class: Metabolism > Amino acid metabolism

[Reactions]
L-Aspartate => N-(L-Arginino)succinate. ATP + L-Citrulline + L-Aspartate <=> AMP + Diphosphate + N-(L-Arginino)succinate (R01954, EC 6.3.4.5). Catalysed by argininosuccinate synthase: argG (ACFEMC_03095).
